CTP biosynthesis via salvage pathway in Clonorchis sinensis

Class: Pyrimidine metabolism. Proteins placed by automatic annotation (unreviewed entries).

Sub-pathway: CTP from cytidine
Step 1 of 3: uridine/cytidine kinase (EC 2.7.1.48). Genes: CLF_107240 (G7YGE3)
  uridine + ATP = UMP + ADP + H(+) [RHEA:16825]
  cytidine + ATP = CMP + ADP + H(+) [RHEA:24674]
Step 1 of 3: uridine/cytidine kinase (EC 2.7.1.48). Genes: CSKR_107555 (A0A419PRQ7)
  cytidine + ATP = CMP + ADP + H(+) [RHEA:24674]
  uridine + ATP = UMP + ADP + H(+) [RHEA:16825]

Not placed at a step:
Other members. Genes: CLF_108913 (G7YS09)
